A KEGG organism pathway
Organism: Paracoccus versutus (Prokaryotes > Bacteria > Alphaproteobacteria > Paracoccus)
Projected from a reference pathway through KEGG orthologs, so not all of it need apply to this organism.

Reactions
- 5-Oxopentanoate <=> Glutarate. 5-Oxopentanoate + NAD+ + H2O <=> Glutarate + NADH + H+ (R02401, EC 1.2.1.20). Catalysed by succinate-semialdehyde dehydrogenase / glutarate-semialdehyde dehydrogenase: E3U25_00705, E3U25_05605, E3U25_08225, E3U25_15205, E3U25_17010.
- Glutaryl-CoA => Crotonoyl-CoA. Glutaryl-CoA + Electron-transferring flavoprotein <=> Crotonoyl-CoA + Reduced electron-transferring flavoprotein + CO2 (R02488, EC 1.3.8.6). Catalysed by glutaryl-CoA dehydrogenase: E3U25_08205.
- Crotonoyl-CoA => (S)-3-Hydroxybutanoyl-CoA. (S)-3-Hydroxybutanoyl-CoA <=> Crotonoyl-CoA + H2O (R03026, EC 4.2.1.17). Catalysed by enoyl-CoA hydratase: E3U25_00735; 3-hydroxyacyl-CoA dehydrogenase / enoyl-CoA hydratase / 3-hydroxybutyryl-CoA epimerase: E3U25_10225.
- (S)-3-Hydroxybutanoyl-CoA <=> Acetoacetyl-CoA. (S)-3-Hydroxybutanoyl-CoA + NAD+ <=> Acetoacetyl-CoA + NADH + H+ (R01975, EC 1.1.1.35). Catalysed by 3-hydroxyacyl-CoA dehydrogenase / enoyl-CoA hydratase / 3-hydroxybutyryl-CoA epimerase: E3U25_10225.
- Acetoacetyl-CoA => Acetyl-CoA. 2 Acetyl-CoA <=> CoA + Acetoacetyl-CoA (R00238, EC 2.3.1.9). Catalysed by acetyl-CoA C-acetyltransferase: E3U25_00340, E3U25_08720, E3U25_10040, E3U25_10230, E3U25_11715, E3U25_12650, E3U25_20695.
- [Dihydrolipoyllysine-residue succinyltransferase] S-glutaryldihydrolipoyllysine => Glutaryl-CoA. Glutaryl-CoA + Enzyme N6-(dihydrolipoyl)lysine <=> CoA + [Dihydrolipoyllysine-residue succinyltransferase] S-glutaryldihydrolipoyllysine (R02571, EC 2.3.1.61). Catalysed by 2-oxoglutarate dehydrogenase E2 component (dihydrolipoamide succinyltransferase): odhB (E3U25_22140).
- Enzyme N6-(dihydrolipoyl)lysine => Enzyme N6-(lipoyl)lysine. Enzyme N6-(dihydrolipoyl)lysine + NAD+ <=> Enzyme N6-(lipoyl)lysine + NADH + H+ (R07618, EC 1.8.1.4). Catalysed by dihydrolipoyl dehydrogenase: lpdA (E3U25_22125), lpdA (E3U25_22545).
- L-Lysine <=> (3S)-3,6-Diaminohexanoate (R00461, EC 5.4.3.2). Catalysed by lysine 2,3-aminomutase: E3U25_04950.
- L-Lysine => N6-(L-1,3-Dicarboxypropyl)-L-lysine. N6-(L-1,3-Dicarboxypropyl)-L-lysine + NAD+ + H2O <=> L-Lysine + 2-Oxoglutarate + NADH + H+ (R00715, EC 1.5.1.7). Catalysed by saccharopine dehydrogenase (NAD+, L-lysine forming): E3U25_20890.
- D-Lysine <=> 6-Amino-2-oxohexanoate. D-Lysine + 2-Oxo acid <=> 6-Amino-2-oxohexanoate + D-Amino acid (R02851, EC 2.6.1.21). Catalysed by D-alanine transaminase: E3U25_16385.
- 4-Trimethylammoniobutanal => 4-Trimethylammoniobutanoate. 4-Trimethylammoniobutanal + NAD+ + H2O <=> 4-Trimethylammoniobutanoate + NADH + H+ (R03283, EC 1.2.1.3). Catalysed by aldehyde dehydrogenase (NAD+): E3U25_00605, E3U25_03370, E3U25_03875, E3U25_05970, E3U25_08725, E3U25_12470, E3U25_12670, E3U25_12680, E3U25_12710, E3U25_19460, E3U25_20410.

The pathway described above: Lysine degradation - Paracoccus versutus
KEGG pathway pver00310
Class: Metabolism > Amino acid metabolism
